EMBL GEMs Marinobacter nitratireducens AK21: Methylglyoxal Metabolism
Organism: Marinobacter nitratireducens AK21
4 reactions and 6 genes.
The model file names no subsystems; reactions are grouped by the subsystem or pathway that their identifiers have in BiGG, VMH, KEGG or MetaCyc, so a group may be only a fragment of its pathway.

1. Methylglyoxal synthase, EC 4.2.3.3
   Dihydroxyacetone phosphate => Methylglyoxal + Phosphate  (cytosol)
   Genes: none (spontaneous)

2. Aldose reductase (methylglyoxal), EC 1.1.1.-
   H+ + Methylglyoxal + NADPH => Acetol + NADP+  (cytosol)
   Genes: WP_036131534.1 or WP_036131746.1

3. Lactoylglutathione lyase, EC 4.4.1.5
   Reduced glutathione + Methylglyoxal => (R)-S-Lactoylglutathione  (cytosol)
   Genes: WP_036128140.1 or WP_036129909.1

4. Hydroxyacylglutathione hydrolase, EC 3.1.2.6
   H2O + (R)-S-Lactoylglutathione => Reduced glutathione + H+ + D-Lactate  (cytosol)
   Genes: WP_036128902.1 or WP_036133935.1